One subsystem of EMBL GEMs Spirosoma aerolatum KACC 17939, a genome-scale metabolic model of Spirosoma aerolatum KACC 17939: 12 reactions and 19 genes.
The model file names no subsystems; reactions are grouped by the subsystem or pathway that their identifiers have in BiGG, VMH, KEGG or MetaCyc, so a group may be only a fragment of its pathway.

1. Aspartate kinase, EC 2.7.2.4
   L-Aspartate + ATP <-> 4-Phospho-L-aspartate + ADP  (cytosol)
   Genes: WP_080058710.1 or WP_080059558.1

2. Aspartate-semialdehyde dehydrogenase, EC 1.2.1.11
   L-Aspartate 4-semialdehyde + NADP+ + Phosphate <-> 4-Phospho-L-aspartate + H+ + NADPH  (cytosol)
   Genes: WP_080053906.1

3. L-allo-threonine dehydrogenase, EC 1.1.1.381
   L-Allo-threonine + NADP+ <-> L-2-Amino-3-oxobutanoate + H+ + NADPH  (cytosol)
   Genes: WP_080058801.1

4. Homoserine dehydrogenase (NADPH), EC 1.1.1.3
   L-Homoserine + NADP+ <-> L-Aspartate 4-semialdehyde + H+ + NADPH  (cytosol)
   Genes: WP_080058710.1

5. Dihydrodipicolinate synthase
   L-Aspartate 4-semialdehyde + Pyruvate -> 2,3-Dihydrodipicolinate + H+ + 2 H2O  (cytosol)
   Genes: WP_080054890.1 or WP_080055799.1 or WP_080055972.1

6. Dihydrodipicolinate reductase (NADPH), EC 1.3.1.26
   2,3-Dihydrodipicolinate + H+ + NADPH -> NADP+ + 2,3,4,5-Tetrahydrodipicolinate  (cytosol)
   Genes: WP_080058343.1

7. Tetrahydrodipicolinate succinylase, EC 2.3.1.117
   H2O + Succinyl-CoA + 2,3,4,5-Tetrahydrodipicolinate -> CoA + N-Succinyl-2-L-amino-6-oxoheptanedioate  (cytosol)
   Genes: WP_080053949.1 or WP_080056017.1 or WP_080056521.1

8. Succinyldiaminopimelate transaminase, EC 2.6.1.17
   2-Oxoglutarate + N-Succinyl-LL-2,6-diaminoheptanedioate <-> L-Glutamate + N-Succinyl-2-L-amino-6-oxoheptanedioate  (cytosol)
   Genes: WP_080054158.1 or WP_080057016.1

9. Succinyl-diaminopimelate desuccinylase, EC 3.5.1.18
   H2O + N-Succinyl-LL-2,6-diaminoheptanedioate -> LL-2,6-Diaminoheptanedioate + Succinate  (cytosol)
   Genes: WP_080058579.1

10. Diaminopimelate epimerase, EC 5.1.1.7
   LL-2,6-Diaminoheptanedioate <-> Meso-2,6-Diaminoheptanedioate  (cytosol)
   Genes: WP_080057141.1

11. Diaminopimelate decarboxylase, EC 4.1.1.20
   Meso-2,6-Diaminoheptanedioate + H+ -> CO2 + L-Lysine  (cytosol)
   Genes: WP_080057715.1 or WP_080058691.1

12. Threonine synthase, EC 4.2.3.1
   H2O + O-Phospho-L-homoserine -> Phosphate + L-Threonine  (cytosol)
   Genes: WP_080057531.1 or WP_080060186.1

Subsystem: Threonine and Lysine Metabolism